A KEGG organism pathway
Organism: Candidatus Saccharimonas aalborgensis (Prokaryotes > Bacteria > Bacteria incertae sedis > Saccharimonas)
Projected from a reference pathway through KEGG orthologs, so not all of it need apply to this organism.

[Reactions]
* L-Glutamine => D-Glucosamine 6-phosphate. L-Glutamine + D-Fructose 6-phosphate <=> L-Glutamate + D-Glucosamine 6-phosphate (R00768, EC 2.6.1.16). Catalysed by glutamine---fructose-6-phosphate transaminase (isomerizing): glmS (L336_0500).
* N-Acetyl-L-aspartate => L-Aspartate. N-Acetyl-L-aspartate + H2O <=> Acetate + L-Aspartate (R00488, EC 3.5.1.15). Catalysed by aspartoacylase: L336_0989.
* L-Aspartate => N-(L-Arginino)succinate. ATP + L-Citrulline + L-Aspartate <=> AMP + Diphosphate + N-(L-Arginino)succinate (R01954, EC 6.3.4.5). Catalysed by argininosuccinate synthase: argG (L336_0582).
* N-(L-Arginino)succinate => Fumarate. N-(L-Arginino)succinate <=> Fumarate + L-Arginine (R01086, EC 4.3.2.1). Catalysed by argininosuccinate lyase: argH (L336_0581).

The pathway described above: Alanine, aspartate and glutamate metabolism - Candidatus Saccharimonas aalborgensis
KEGG pathway saal00250
Class: Metabolism > Amino acid metabolism
